L-methionine biosynthesis via de novo pathway in Methylovirgula ligni

Class: Amino-acid biosynthesis. Proteins placed by automatic annotation (unreviewed entries).

Sub-pathway: L-homoserine from L-aspartate
Step 1 of 3: aspartate kinase (EC 2.7.2.4). Genes: DES32_2726 (A0A3D9YPS6)
  L-aspartate + ATP = 4-phospho-L-aspartate + ADP [RHEA:23776]
Step 2 of 3: aspartate-semialdehyde dehydrogenase (EC 1.2.1.11). Genes: asd (DES32_0718, A0A3D9ZDG1)
  L-aspartate 4-semialdehyde + phosphate + NADP(+) = 4-phospho-L-aspartate + NADPH + H(+) [RHEA:24284]

Sub-pathway: O-acetyl-L-homoserine from L-homoserine
Step 1 of 1: homoserine O-acetyltransferase (EC 2.3.1.31). Genes: metXA (DES32_0240, A0A3D9ZC22)
  L-homoserine + acetyl-CoA = O-acetyl-L-homoserine + CoA [RHEA:13701]

Sub-pathway: O-succinyl-L-homoserine from L-homoserine
Step 1 of 1: homoserine O-succinyltransferase (EC 2.3.1.46). Genes: metAS (DES32_0086, A0A3D9Z217)
  L-homoserine + succinyl-CoA = O-succinyl-L-homoserine + CoA [RHEA:22008]

Sub-pathway: L-homocysteine from O-succinyl-L-homoserine
Step 1 of 1. Genes: metZ (DES32_1390, A0A3D9YYM5)
  O-succinyl-L-homoserine + hydrogen sulfide = L-homocysteine + succinate [RHEA:27826]

Sub-pathway: L-methionine from L-homocysteine (MetH route)
Step 1 of 1: methionine synthase (EC 2.1.1.13). Genes: DES32_1363 (A0A3D9YYA0)
  (6S)-5-methyl-5,6,7,8-tetrahydrofolate + L-homocysteine = (6S)-5,6,7,8-tetrahydrofolate + L-methionine [RHEA:11172]

Not placed at a step:
Other members. Genes: DES32_1813 (A0A3D9Z009)
